One subsystem of EMBL GEMs Halanaerobium saccharolyticum subsp saccharolyticum DSM 6643 type strain DSM 6643, a genome-scale metabolic model of Halanaerobium saccharolyticum subsp saccharolyticum DSM 6643 type strain DSM 6643: 9 reactions and 13 genes.
The model file names no subsystems; reactions are grouped by the subsystem or pathway that their identifiers have in BiGG, VMH, KEGG or MetaCyc, so a group may be only a fragment of its pathway.

1. Acetate kinase, EC 2.7.2.15
   Acetate + ATP <-> Acetyl phosphate + ADP  (cytosol)
   Genes: WP_005487256.1 or WP_005488830.1 or WP_005488954.1

2. Phosphotransacetylase, EC 2.3.1.8
   Acetyl-CoA + Phosphate <-> Acetyl phosphate + CoA  (cytosol)
   Genes: WP_005488831.1

3. Lactate racemase, EC 5.1.2.1
   L-Lactate <-> D-Lactate  (cytosol)
   Genes: WP_005488243.1

4. D-lactate dehydrogenase, EC 1.1.1.28
   D-Lactate + NAD+ <-> H+ + NADH + Pyruvate  (cytosol)
   Genes: WP_005488266.1

5. Pyruvate formate lyase, EC 2.3.1.54
   CoA + Pyruvate -> Acetyl-CoA + Formate  (cytosol)
   Genes: WP_005487931.1 or (WP_005487993.1 and WP_005487994.1)

6. Acetaldehyde dehydrogenase (acetylating), EC 1.2.1.10
   Acetaldehyde + CoA + NAD+ <-> Acetyl-CoA + H+ + NADH  (cytosol)
   Genes: WP_005488276.1

7. D-Lactaldehyde NAD+ oxidoreductase (glutathione-formylating)
   Reduced glutathione + D-Lactaldehyde + NAD+ <-> H+ + (R)-S-Lactoylglutathione + NADH  (cytosol)

8. Alcohol dehydrogenase  reverse rxn  acetaldehyde   ethanol, EC 1.1.1.71
   Acetaldehyde + H+ + NADH -> Ethanol + NAD+  (cytosol)
   Genes: WP_005487203.1 or WP_005487489.1

9. Alcohol dehydrogenase (ethanol), EC 1.1.1.71
   Ethanol + NAD+ <-> Acetaldehyde + H+ + NADH  (cytosol)
   Genes: WP_005487203.1 or WP_005487289.1 or WP_005487489.1 or WP_005488276.1

Subsystem: Pyruvate metabolism